Sterol Biosynthesis in Onion yellows phytoplasma OY M onion yellows
Subsystem of EMBL GEMs Onion yellows phytoplasma OY M onion yellows, a genome-scale metabolic model of Onion yellows phytoplasma OY M onion yellows. It holds 3 reactions.
The model file names no subsystems; reactions are grouped by the subsystem or pathway that their identifiers have in BiGG, VMH, KEGG or MetaCyc, so a group may be only a fragment of its pathway.

1. Mevalonate kinase  utp, EC 2.7.1.36
   UTP + R Mevalonate -> H+ + UDP + R 5 Phosphomevalonate  (cytosol)

2. Phosphomevalonate kinase, EC 2.7.4.2
   ATP + R 5 Phosphomevalonate -> ADP + R 5 Diphosphomevalonate  (cytosol)

3. Diphosphomevalonate decarboxylase, EC 4.1.1.33
   ATP + R 5 Diphosphomevalonate -> ADP + CO2 + Isopentenyl diphosphate + Phosphate  (cytosol)